Protein modification > cysteine disulfide formation > mitochondrion
Sorghum bicolor, MapMan bin assignment (PLAZA 5.0)

Identifier: 18.12.3
Parent bin: Protein modification > cysteine disulfide formation
Child terms with annotated genes: Protein modification > cysteine disulfide formation > mitochondrion > sulfhydryl oxidase (ERV1) (1); Protein modification > cysteine disulfide formation > mitochondrion > disulfide carrier protein (MIA40) (1)

Protein modification > cysteine disulfide formation > mitochondrion > sulfhydryl oxidase (ERV1) (1):
LOC8081860

Protein modification > cysteine disulfide formation > mitochondrion > disulfide carrier protein (MIA40) (1):
- LOC8056032 (mitochondrial intermembrane space import and assembly protein 40 homolog)
